Sulfur metabolism in Nostoc piscinale CENA21
Subsystem of EMBL GEMs Nostoc piscinale CENA21, a genome-scale metabolic model of Nostoc piscinale CENA21. It holds 4 reactions and 2 genes.
The model file names no subsystems; reactions are grouped by the subsystem or pathway that their identifiers have in BiGG, VMH, KEGG or MetaCyc, so a group may be only a fragment of its pathway.

- Adenosine 5'-phosphosulfate + Reduced thioredoxin => AMP + 2 H+ + Sulfite + Oxidized thioredoxin in the cytosol. Adenosine 5'-phosphosulfate reductase; (EC 1.8.4.10), encoded by WP_062289621.1.
- Reduced FMN + O2 + Taurine => Aminoacetaldehyde + FMN + H+ + H2O + Sulfite in the cytosol. FMNH2 dependent monooxygenase, encoded by WP_062297898.1.
- Aminoacetaldehyde + H2O + NAD+ => Glycine + 2 H+ + NADH in the cytosol. Aminoacetaldehyde oxidation, no gene assigned.
- 3 H2O + 3 NADP+ + Methanethiol <=> 4 H+ + Methanesulfonate + 3 NADPH in the cytosol. Metanesulfonate reductase  NADPH2 (EC 1.8.2.2), no gene assigned.

Genes: WP_062289621.1, WP_062297898.1